EMBL GEMs Hymenobacter glacialis CCM 8648: Glycine, serine, alanine, and threonine metabolism
Organism: Hymenobacter glacialis CCM 8648
3 reactions and 2 genes.
The model file names no subsystems; reactions are grouped by the subsystem or pathway that their identifiers have in BiGG, VMH, KEGG or MetaCyc, so a group may be only a fragment of its pathway.

1. Glycine C acetyltransferase  irreversible (GLYATi), EC 2.3.1.37
   L-2-Amino-3-oxobutanoate + CoA => Acetyl-CoA + Glycine  (cytosol)
   Genes: WP_070735946.1

2. L-allo-Threonine Aldolase (THRA2i), EC 4.1.2.5
   L-Allo-threonine => Acetaldehyde + Glycine  (cytosol)
   Genes: WP_070732466.1

3. Threonine aldolase (THRAi), EC 4.1.2.5
   L-Threonine => Acetaldehyde + Glycine  (cytosol)
   Genes: WP_070732466.1